Cobalamin transport and metabolism - Paracoccus homiensis
KEGG pathway phoi04980
Organism: Paracoccus homiensis (Prokaryotes > Bacteria > Alphaproteobacteria > Paracoccus)
The steps and any description are KEGG's general ones. This genome's genes are matched to them by orthology.
Only part of this genome's gene assignments is listed here.
Class: Organismal Systems > Digestive system

Interactions and regulation (reference wiring, genes placed by orthology):
* Cobamide coenzyme activates scpA.
* Cobamide coenzyme binds meaB.
* meaB binds scpA.

Genes:
* bmt (ACLISE_01165): 5-methyltetrahydrofolate--homocysteine methyltransferase [K00548; EC 2.1.1.13]
* scpA (ACLISE_05535): methylmalonyl-CoA mutase [K01847; EC 5.4.99.2]
* meaB (ACLISE_03085): GTPase [K07588; EC 3.6.5.-]
